Methylerythritol phosphate pathway

Organism: Arabidopsis halleri
Source: Plant Reactome R-AHA-1119464; GO: isopentenyl diphosphate biosynthetic process, methylerythritol phosphate pathway (GO:0019288)

Inferred computationally, by protein orthology, from the curated rice pathway; names of forms and residue numbers follow that pathway's proteins.

Part of: Cofactor biosyntheses

Steps, following the curated links (steps without a link are placed after those that make their inputs):

Step 1: 1-deoxy-D-xylulose-5-phosphate synthase
Reaction: GA3P + PYR -> 1-deoxy-D-xylulose 5-phosphate + CO2
Compartment: plastid stroma
Enzyme or catalyst: 1-deoxy-D-xylulose-5-phosphate synthase, 1-deoxy-D-xylulose-5-phosphate synthase activity (EC 2.2.1.7)
Where:
  GA3P = D-glyceraldehyde 3-phosphate(2-)
  PYR = pyruvate
  1-deoxy-D-xylulose-5-phosphate synthase = any of Homologues of transketolase (LOC_OS05G33840.1), g10603
  Homologues of transketolase (LOC_OS05G33840.1) = any of g20265, g11258

Step 2: 2-C-methyl-D-erythritol-4-phosphate+NADP+->1-deoxy-D-xylulose 5-phosphate+NADPH
Reaction: 1-deoxy-D-xylulose 5-phosphate + NADPH -> 2-C-methyl-D-erythritol-4-phosphate + NADP+
Compartment: plastid stroma
Enzyme or catalyst: g12277, 1-deoxy-D-xylulose-5-phosphate reductoisomerase activity (EC 1.1.1.267)
Where:
  2-C-methyl-D-erythritol-4-phosphate = 2-C-methyl-D-erythritol 4-(dihydrogen phosphate)
Follows, from another pathway: 1-deoxy-D-xylulose-5-phosphate synthase (in Pyridoxal 5'-phosphate biosynthesis)
Followed by: step 3

Step 3: 2-C-methyl-D-erythritol 4-phosphate cytidylyltransferase
Reaction: 2-C-methyl-D-erythritol-4-phosphate + CTP -> 4-(cytidine 5'-diphospho)-2-C-methyl-D-erythritol + PPi
Compartment: plastid stroma
Enzyme or catalyst: g14649, 2-C-methyl-D-erythritol 4-phosphate cytidylyltransferase activity (EC 2.7.7.60)
Where:
  4-(cytidine 5'-diphospho)-2-C-methyl-D-erythritol = 4-CDP-2-C-methyl-D-erythritol
Followed by: step 4

Step 4: 4-(cytidine 5'-diphospho)-2-C-methyl-D-erythritol kinase
Reaction: 4-(cytidine 5'-diphospho)-2-C-methyl-D-erythritol + ATP -> 2-phospho-4-(cytidine 5'-diphospho)-2-C-methyl-D-erythritol + ADP
Compartment: plastid stroma
Enzyme or catalyst: g29605, 4-(cytidine 5'-diphospho)-2-C-methyl-D-erythritol kinase activity (EC 2.7.1.148)
Where:
  2-phospho-4-(cytidine 5'-diphospho)-2-C-methyl-D-erythritol = 4-CDP-2-C-methyl-D-erythritol 2-phosphate
Followed by: step 5

Step 5: 2-C-methyl-D-erythritol 2,4-cyclodiphosphate synthase
Reaction: 2-phospho-4-(cytidine 5'-diphospho)-2-C-methyl-D-erythritol -> 2-C-methyl-D-erythritol-2,4-cyclodiphosphate + cytidine 5'-monophosphate
Compartment: plastid stroma
Enzyme or catalyst: 2-C-methyl-D-erythritol 2,4-cyclodiphosphate synthase., 2-C-methyl-D-erythritol 2,4-cyclodiphosphate synthase activity (EC 4.6.1.12)
Where:
  2-C-methyl-D-erythritol-2,4-cyclodiphosphate = 2-C-methyl-D-erythritol 2,4-cyclic diphosphate
  2-C-methyl-D-erythritol 2,4-cyclodiphosphate synthase. = any of g22971, Homologues of eukaryotic aspartyl protease domain containing protein (LOC_OS07G40260.1)
  Homologues of eukaryotic aspartyl protease domain containing protein (LOC_OS07G40260.1) = any of g32002, g22249, g23771
Followed by: step 6

Step 6: 1-hydroxy-2-methyl-2-(E)-butenyl 4-diphosphate+H2O+a protein disulfide->2-C-methyl-D-erythritol-2,4-cyclodiphosphate+a protein dithiol
Reaction: 2-C-methyl-D-erythritol-2,4-cyclodiphosphate + a protein dithiol -> 1-hydroxy-2-methyl-2-(E)-butenyl 4-diphosphate + a protein disulfide + H2O
Compartment: plastid stroma
Enzyme or catalyst: g10893, oxidoreductase activity, acting on CH or CH2 groups, disulfide as acceptor (EC 1.17.4)
Where:
  a protein dithiol = protein dithiol
  1-hydroxy-2-methyl-2-(E)-butenyl 4-diphosphate = (2E)-4-hydroxy-3-methylbut-2-en-1-yl diphosphate
  a protein disulfide = protein disulfide

Step 7: 1-hydroxy-2-methyl-2-(E)-butenyl 4-diphosphate+NAD(P)H+H+->delta3-isopentenyl-PP+NAD(P)++H2O
Reaction: 1-hydroxy-2-methyl-2-(E)-butenyl 4-diphosphate + NAD(P)H + H+ -> IPPP + H2O + NAD(P)+
Compartment: plastid stroma
Enzyme or catalyst: g00498, 4-hydroxy-3-methylbut-2-enyl diphosphate reductase activity (EC 1.17.7.4)
Where:
  NAD(P)H = any of NADH, NADPH
  IPPP = isopentenyl diphosphate(3-)
  NAD(P)+ = any of NAD+, NADP+
Followed by: step 8
Leads on, in another pathway, to: isopentenyl-diphosphate delta-isomerase (in Mevalonate pathway)

Step 8: Isopentenyl-diphosphate delta-isomerase
Reaction: IPPP -> DMAPP
Compartment: plastid stroma
Where:
  DMAPP = prenyl diphosphate
Follows, from another pathway: diphosphomevalonate decarboxylase (in Mevalonate pathway)

Step 9: 1-hydroxy-2-methyl-2-(E)-butenyl 4-diphosphate+NAD(P)H+H+->dimethylallyl-PP+NAD(P)++H2O
Reaction: 1-hydroxy-2-methyl-2-(E)-butenyl 4-diphosphate + NAD(P)H + H+ -> DMAPP + NAD(P)+ + H2O
Compartment: plastid stroma
Enzyme or catalyst: g00498, 4-hydroxy-3-methylbut-2-enyl diphosphate reductase activity (EC 1.17.7.4)

Participating genes (12): g00498, g10603, g10893, g11258, g12277, g14649, g20265, g22249, g22971, g23771, g29605, g32002